Carbohydrate-active enzymes of one genome, by CAZy family (locus or protein name [GenBank protein]).
Glycoside Hydrolases (GH) in 15 proteins; GlycosylTransferases (GT) in 42 proteins; Carbohydrate Esterases (CE) in 1 proteins; Carbohydrate-Binding Modules (CBM) in 6 proteins

GH3 (1): LIX31_06815 [WBF95641.1]
GH5 (1): LIX31_17090 [WBF96338.1]
GH13 (1): LIX31_10830 [WBF93521.1]
GH18 (2): LIX31_08760 [WBF93175.1]; LIX31_14060 [WBF94077.1]
GH23 (2): LIX31_17845 [WBF96209.1]; LIX31_03365 [WBF95069.1]
GH25 (1): LIX31_04685 [WBF95288.1]
GH31 (1): LIX31_11610 [WBF93660.1]
GH36 (1): LIX31_11495 [WBF93639.1]
GH42 (1): LIX31_00165 [WBF94520.1]
GH102 (1): LIX31_14995 [WBF94234.1]
GH171 (2): LIX31_07955 [WBF95834.1]; LIX31_14010 [WBF94068.1]
GHnc (1): LIX31_16150 [WBF94438.1]
GT2 (13): LIX31_10060 [WBF93396.1]; LIX31_10065 [WBF93397.1]; LIX31_02670 [WBF94949.1]; LIX31_11710 [WBF93678.1]; LIX31_09240 [WBF93261.1]; LIX31_10090 [WBF93402.1]; LIX31_10095 [WBF93403.1]; LIX31_04480 [WBF95253.1]; LIX31_10050 [WBF93394.1]; LIX31_07845 [WBF95820.1]; LIX31_08235 [WBF95884.1]; LIX31_06235 [WBF95549.1]; LIX31_14310 [WBF94115.1]
GT4 (11): LIX31_01005 [WBF94667.1]; LIX31_10145 [WBF93409.1]; LIX31_13760 [WBF94026.1]; LIX31_08605 [WBF93154.1]; LIX31_16070 [WBF94424.1]; LIX31_13610 [WBF94000.1]; LIX31_01010 [WBF94668.1]; LIX31_07825 [WBF95816.1]; LIX31_10170 [WBF93414.1]; LIX31_17725 [WBF96188.1]; LIX31_01000 [WBF94666.1]
GT9 (2): LIX31_08610 [WBF93155.1]; LIX31_06310 [WBF95560.1]
GT19 (1): LIX31_04875 (LpxB) [WBF95315.1]
GT26 (1): LIX31_09185 [WBF93250.1]
GT28 (1): LIX31_08040 [WBF95850.1]
GT30 (1): LIX31_10780 [WBF93513.1]
GT51 (6): LIX31_15125 [WBF94257.1]; LIX31_11870 [WBF93705.1]; LIX31_08675 (PbpC) [WBF96004.1]; LIX31_04280 [WBF95223.1]; LIX31_02385 [WBF94900.1]; LIX31_05410 [WBF95406.1]
GT89 (1): LIX31_09225 [WBF93258.1]
GT119 (2): LIX31_08035 [WBF95849.1]; LIX31_06080 (RodA) [WBF95524.1]
GTnc (3): LIX31_17720 [WBF96187.1]; LIX31_10190 [WBF93416.1]; LIX31_10285 (PseG) [WBF93429.1]
CE11 (1): LIX31_09150 (LpxC) [WBF93244.1]
CBM50 (4): LIX31_01330 [WBF94726.1]; LIX31_15880 [WBF94390.1]; LIX31_11920 [WBF93714.1]; LIX31_07550 [WBF95769.1]
CBM50+CBM50 (1): LIX31_11880 [WBF93707.1]
CBMnc (1): LIX31_09525 [WBF93303.1]

This is Leptospira kirschneri RedPanda1.